Glycine, serine, alanine, and threonine metabolism in Bacteroides uniformis str 3978 T3 i
Subsystem of AGORA2 Bacteroides uniformis str 3978 T3 i, a genome-scale metabolic model of Bacteroides uniformis str 3978 T3 i, version 2.01. It holds 16 reactions and 22 genes.

- L-aspartate + ATP => 4-Phospho-L-aspartate + ADP in the cytosol. aspartate kinase, irreversible, encoded by M093_RS09845 or M093_RS18205 or M093_RS14070.
- L-Aspartate 4-semialdehyde + NADP+ + phosphate <=> 4-Phospho-L-aspartate + H+ + NADPH in the cytosol. aspartate-semialdehyde dehydrogenase (EC 1.2.1.11), encoded by M093_RS19590 or M093_RS20120 or M093_RS14895.
- Choline sulfate + H2O => Choline + H+ + sulfate in the cytosol. Choline sulfate sulfohydrolase (EC 3.1.6.6), encoded by M093_RS03025 or M093_RS20795.
- L-homoserine + NAD+ <=> L-Aspartate 4-semialdehyde + H+ + NADH in the cytosol. homoserine dehydrogenase (NADH) (EC 1.1.1.3), encoded by M093_RS18205.
- L-homoserine + NADP+ <=> L-Aspartate 4-semialdehyde + H+ + NADPH in the cytosol. homoserine dehydrogenase (NADPH) (EC 1.1.1.3), encoded by M093_RS18205.
- 3-Phospho-D-glycerate + NAD+ <=> 3-phosphonatooxypyruvate(3-) + H+ + NADH in the cytosol. 3-Phospho-D-glycerateNAD+ 2-oxidoreductase (EC 1.1.1.95), encoded by M093_RS05285 or M093_RS05685.
- 3-phosphonatooxypyruvate(3-) + L-glutamate => 2-Oxoglutarate + O-Phospho-L-serine in the cytosol. Phosphoserine Transaminase (EC 2.6.1.52), encoded by M093_RS05280.
- H2O + O-Phospho-L-serine => phosphate + L-serine in the cytosol. Phosphoserine Phosphatase (L-Serine) (EC 3.1.3.3), encoded by M093_RS06265 or M093_RS07340.
- L-serine + 5,6,7,8-Tetrahydrofolate <=> Glycine + H2O + 5,10-Methylenetetrahydrofolate in the cytosol. Glycine Hydroxymethyltransferase, Reversible (EC 2.1.2.1), encoded by M093_RS06935.
- Glycine + H+ + Lipoylprotein => S-Aminomethyldihydrolipoylprotein + CO2 in the cytosol. glycine-cleavage complex (EC 1.4.4.2), encoded by M093_RS05390.
- S-Aminomethyldihydrolipoylprotein + 5,6,7,8-Tetrahydrofolate => Dihydrolipolprotein + 5,10-Methylenetetrahydrofolate + Ammonium in the cytosol. glycine cleavage complex (EC 2.1.2.10), encoded by M093_RS12680 and M093_RS00735.
- Dihydrolipolprotein + NAD+ => H+ + Lipoylprotein + NADH in the cytosol. glycine-cleavage complex (EC 1.8.1.4), encoded by M093_RS02125 or (M093_RS00735 and M093_RS05390) or (unknown gene and M093_RS00735 and unknown gene).
- Acetyl-CoA + Glycine <=> L-2-amino-3-oxobutanoic acid + CoA in the cytosol. glycine C-acetyltransferase (EC 2.3.1.29), encoded by M093_RS09830.
- L-threonine <=> Acetaldehyde + Glycine in the cytosol. Threonine Aldolase (EC 4.1.2.5), encoded by M093_RS13755.
- H2O + O-phosphonato-L-homoserine(2-) => phosphate + L-threonine in the cytosol. Threonine Synthase (EC 4.2.3.1), encoded by M093_RS18195.
- NAD+ + L-threonine => L-2-amino-3-oxobutanoic acid + H+ + NADH in the cytosol. L-threonine dehydrogenase (EC 1.1.1.103), encoded by M093_RS09825.

Genes: M093_RS19590, M093_RS20120, M093_RS14895, M093_RS09845, M093_RS18205, M093_RS14070, M093_RS03025, M093_RS20795, M093_RS05390, M093_RS12680, M093_RS00735, M093_RS02125, M093_RS06935, M093_RS09830, M093_RS05285, M093_RS05685, M093_RS05280, M093_RS06265, M093_RS07340, M093_RS13755, M093_RS09825, M093_RS18195